EMBL GEMs Pleomorphomonas oryzae DSM 16300: Folate Metabolism
Organism: Pleomorphomonas oryzae DSM 16300
15 reactions and 10 genes.
The model file names no subsystems; reactions are grouped by the subsystem or pathway that their identifiers have in BiGG, VMH, KEGG or MetaCyc, so a group may be only a fragment of its pathway.

- 2-Amino-4-hydroxy-6-(erythro-1,2,3-trihydroxypropyl)dihydropteridine triphosphate + 3 H2O → Dihydroneopterin + 2 H+ + 3 Phosphate in the cytosol. Alkaline phosphatase  Dihydroneopterin (EC 3.1.3.1), encoded by WP_026789555.1.
- Nicotinamide adenine dinucleotide phosphate - reduced + Folate → 7,8-Dihydrofolate + Nicotinamide adenine dinucleotide phosphate in the cytosol. Folate reductase (EC 1.5.1.3), encoded by WP_026793083.1.
- Glycolaldehyde + H2O + Nicotinamide adenine dinucleotide → Glycolate + 2 H+ + Nicotinamide adenine dinucleotide - reduced in the cytosol. Glycolaldehyde dehydrogenase (EC 1.2.1.21), no gene assigned.
- ATP + 2 Amino 4 hydroxy 6 hydroxymethyl 7 8 dihydropteridine → AMP + H+ + 2 Amino 4 hydroxy 6 hydroxymethyl 7 8 dihydropteridine diphosphate in the cytosol. 2-amino-4-hydroxy-6-hydroxymethyldihydropteridine diphosphokinase, encoded by WP_026789515.1.
- 4-Aminobenzoate + 2 Amino 4 hydroxy 6 hydroxymethyl 7 8 dihydropteridine diphosphate → Dihydropteroate + Diphosphate in the cytosol. Dihydropteroate synthase (EC 2.5.1.15), encoded by WP_026789513.1 or WP_026789515.1.
- 5,10-Methylenetetrahydrofolate + Nicotinamide adenine dinucleotide phosphate ⇌ 5,10-Methenyltetrahydrofolate + Nicotinamide adenine dinucleotide phosphate - reduced in the cytosol. Methylenetetrahydrofolate dehydrogenase (NADP) (EC 1.5.1.5), encoded by WP_026792475.1.
- H2O + 5,10-Methenyltetrahydrofolate ⇌ 10-Formyltetrahydrofolate + H+ in the cytosol. Methenyltetrahydrofolate cyclohydrolase (EC 3.5.4.9), encoded by WP_026789443.1 or WP_026792475.1.
- 10-Formyltetrahydrofolate + H2O → Formate + H+ + 5,6,7,8-Tetrahydrofolate in the cytosol. Formyltetrahydrofolate deformylase (EC 3.5.1.10), encoded by WP_026789976.1.
- ATP + Formate + 5,6,7,8-Tetrahydrofolate → 10-Formyltetrahydrofolate + ADP + Phosphate in the cytosol. Formate-tetrahydrofolate ligase (EC 6.3.4.3), encoded by WP_026789443.1.
- H2O + 5,10-Methenyltetrahydrofolate → 5-Formyltetrahydrofolate + H+ in the cytosol. Tetrahydrofolate aminomethyltransferase (EC 2.1.2.10), encoded by WP_026792784.1.
- 5-Formyltetrahydrofolate + H+ → H2O + 5,10-Methenyltetrahydrofolate in the cytosol. Aminomethyltransferase (EC 2.1.2.10), encoded by WP_084633253.1.
- 5-Formyltetrahydrofolate + ATP → ADP + 5,10-Methenyltetrahydrofolate + Phosphate in the cytosol. 5 formethyltetrahydrofolate cyclo ligase (EC 6.3.3.2), encoded by WP_084633253.1.
- 5,10-Methylenetetrahydrofolate + Nicotinamide adenine dinucleotide → 5,10-Methenyltetrahydrofolate + Nicotinamide adenine dinucleotide - reduced in the cytosol. Methylenetetrahydrofolate dehydrogenase  NAD (EC 1.5.1.15), no gene assigned.
- 2 H+ + 5,10-Methylenetetrahydrofolate + Nicotinamide adenine dinucleotide - reduced → 5-Methyltetrahydrofolate + Nicotinamide adenine dinucleotide in the cytosol. 5,10-methylenetetrahydrofolate reductase (NADH) (EC 1.5.1.20), encoded by WP_026793014.1.
- H+ + 5,10-Methylenetetrahydrofolate + Nicotinamide adenine dinucleotide - reduced → 5-Methyltetrahydrofolate + Nicotinamide adenine dinucleotide in the cytosol. 5,10-methylenetetrahydrofolate reductase (NADH) (EC 1.5.1.20), encoded by WP_026793014.1.